Urea degradation in Methylobacterium mesophilicum SR1.6/6

Class: Nitrogen metabolism. Proteins placed by automatic annotation (unreviewed entries).

Sub-pathway: CO(2) and NH(3) from urea (urease route)
Step 1 of 1: urease (EC 3.5.1.5). Genes: ureC (MMSR116_13395, A0A6B9FNK1), ureA (MMSR116_13400, A0A6B9FP57)
  urea + 2 H2O + H(+) = hydrogencarbonate + 2 NH4(+) [RHEA:20557]
